Organism: Oryza alta
Source: MapMan bin assignment (PLAZA 5.0)

E3 ligase (2):
GWHGAZTO045368, GWHGAZTO092847

Retrotranslocase (1):
GWHGAZTO084587

MapMan bin: Protein homeostasis > ubiquitin-proteasome system > membrane-associated protein degradation > chloroplast-associated protein degradation (CHLORAD)
Identifier: 19.2.4.3
Parent bin: Protein homeostasis > ubiquitin-proteasome system > membrane-associated protein degradation
Child terms with annotated genes: Protein homeostasis > ubiquitin-proteasome system > membrane-associated protein degradation > chloroplast-associated protein degradation (CHLORAD) > E3 ubiquitin protein ligase (SP1) (2); Protein homeostasis > ubiquitin-proteasome system > membrane-associated protein degradation > chloroplast-associated protein degradation (CHLORAD) > protein retrotranslocase (SP2) (1)
